Gut microbiome atlas model msp_1428: Nicotinate and nicotinamide metabolism
Organism: unclassified Lachnospiraceae (metagenomic species pangenome msp_1428)
6 reactions.
The model file names no subsystems; reactions are grouped by the subsystem or pathway that their identifiers have in BiGG, VMH, KEGG or MetaCyc, so a group may be only a fragment of its pathway.

reaction | equation | compartment | EC | gene rule | PMID
rxn00077: ATP:NAD+ 2'-phosphotransferase | ATP + NAD => NADP + ADP | cytosol | 2.7.1.23 | - | -
rxn00105: ATP:nicotinamide-nucleotide adenylyltransferase | ATP + Nicotinamide ribonucleotide <=> NAD + PPi | cytosol | 2.7.7.1, 2.7.7.18 | - | -
rxn01265: Nicotinate D-ribonucleotide:pyrophosphate phosphoribosyltransferase | PPi + Nicotinate ribonucleotide <=> H+ + PRPP + Niacin | cytosol | 2.4.2.11 | - | -
rxn02155: ATP:nicotinamide-nucleotide adenylyltransferase | ATP + Nicotinate ribonucleotide <=> PPi + Deamido-NAD | cytosol | 2.7.7.1, 2.7.7.18 | - | -
rxn00190: Deamido-NAD+:L-glutamine amido-ligase (AMP-forming) | H2O + ATP + L-Glutamine + Deamido-NAD => NAD + PPi + AMP + L-Glutamate | cytosol | 6.3.5.1 | - | -
rxn02202: 2,3-Dimethylmalate hydro-lyase | 2,3-Dimethylmalate <=> H2O + Dimethylmaleic acid | cytosol | 4.2.1.85 | - | -